MapMan bin: Protein modification > targeting peptide maturation > endomembrane system > SPC endoplasmic signal peptidase complex
Species: Carpinus fangiana
Database: MapMan bin assignment (PLAZA 5.0)
Identifier: 18.11.1.1
Parent bin: Protein modification > targeting peptide maturation > endomembrane system
Child terms with annotated genes: Protein modification > targeting peptide maturation > endomembrane system > SPC endoplasmic signal peptidase complex > catalytic component SEC11 (2); Protein modification > targeting peptide maturation > endomembrane system > SPC endoplasmic signal peptidase complex > component SPCs1 (2); Protein modification > targeting peptide maturation > endomembrane system > SPC endoplasmic signal peptidase complex > component SPCs2 (1); Protein modification > targeting peptide maturation > endomembrane system > SPC endoplasmic signal peptidase complex > component SPCs3 (2)

Protein modification > targeting peptide maturation > endomembrane system > SPC endoplasmic signal peptidase complex > catalytic component SEC11 (2):
- Cfa026068
- Cfa001981

Protein modification > targeting peptide maturation > endomembrane system > SPC endoplasmic signal peptidase complex > component SPCs1 (2):
- Cfa009329
- Cfa013637

Protein modification > targeting peptide maturation > endomembrane system > SPC endoplasmic signal peptidase complex > component SPCs2 (1):
- Cfa001366

Protein modification > targeting peptide maturation > endomembrane system > SPC endoplasmic signal peptidase complex > component SPCs3 (2):
- Cfa015593
- Cfa006557
